NAD biosynthesis in Mesotoga prima MesG1.Ag.4.2

Genome GCF_000147715.2 (Thermotogota); 4 of 9 orthologous groups present.

- PncB, Nicotinate phosphoribosyltransferase (COG1488; EC 6.3.4.21): THEBA_RS13115 (WP_014731934.1, 438 aa)
  5-phospho-alpha-D-ribose 1-diphosphate + nicotinate + ATP + H2O = nicotinate beta-D-ribonucleotide + ADP + phosphate + diphosphate
- NadD, Nicotinate mononucleotide adenylyltransferase (COG1057; EC 2.7.7.18): THEBA_RS04550 (WP_006492600.1, 194 aa)
  nicotinate beta-D-ribonucleotide + ATP + H(+) = deamido-NAD(+) + diphosphate
- NadE, NAD+ synthase (COG0171; EC 6.3.1.5): THEBA_RS10620 (WP_014731529.1, 279 aa), THEBA_RS11000 (WP_014731601.1, 569 aa)
  deamido-NAD(+) + NH4(+) + ATP = AMP + diphosphate + NAD(+) + H(+)
- PncC, Nicotinamide mononucleotide deamidase (COG1546; EC 3.5.1.42): THEBA_RS06430 (WP_006486619.1, 408 aa)
  beta-nicotinamide D-ribonucleotide + H2O = nicotinate beta-D-ribonucleotide + NH4(+)
Not found in this genome: NadB (COG0029), NadA (COG0379), NadC (COG0157), NadR (COG1056), NadR3 (COG3172)
